MapMan bin: Photosynthesis > photophosphorylation > photosystem II > PS-II complex > component PsbX
Species: Cenchrus purpureus
Database: MapMan bin assignment (PLAZA 5.0)
Identifier: 1.1.1.2.12
Parent bin: Photosynthesis > photophosphorylation > photosystem II > PS-II complex

Genes assigned to this bin (6):
GWHGAORA049927, GWHGAORA055917, GWHGAORA027474, GWHGAORA005944, GWHGAORA049935, GWHGAORA065056
